Organism: Tarenaya hassleriana
Source: MapMan bin assignment (PLAZA 5.0)

Genes assigned to this bin (1):
- THA.LOC104814595

MapMan bin: Protein modification > phosphorylation > protein kinase (VPS15)
Identifier: 18.4.18
Parent bin: Protein modification > phosphorylation
